Galactose metabolism in Paraprevotella clara YIT 11840

Class: Carbohydrate metabolism. Proteins placed by automatic annotation (unreviewed entries).

Member: UDP-glucose 4-epimerase (EC 5.1.3.2). Genes: HMPREF9441_03565 (G5SVZ3)
  UDP-alpha-D-glucose = UDP-alpha-D-galactose [RHEA:22168]
